Glycosylphosphatidylinositol-anchor biosynthesis in Pseudomonas agarici

Class: Glycolipid biosynthesis. Proteins placed by automatic annotation (unreviewed entries).

Other members. Genes: AWM79_19845 (A0A0X1T5R4)
